Pathway: Lipoic acid metabolism - Arcobacter nitrofigilis
KEGG pathway ant00785
Organism: Arcobacter nitrofigilis (Prokaryotes > Bacteria > Campylobacterota > Arcobacter)
Derived from the reference map by orthology, which does not show that the pathway is active here.
Class: Metabolism > Metabolism of cofactors and vitamins

## Pyruvate oxidation, pyruvate => acetyl-CoA (module M00307, complete in this genome)
Step 1: Pyruvate + Thiamin diphosphate => 2-(alpha-Hydroxyethyl)thiamine diphosphate. Pyruvate + Thiamin diphosphate <=> 2-(alpha-Hydroxyethyl)thiamine diphosphate + CO2 (R00014, EC 1.2.4.1). Catalysed by pyruvate dehydrogenase E1 component: Arnit_2604.
Step 2: 2-(alpha-Hydroxyethyl)thiamine diphosphate + Enzyme N6-(lipoyl)lysine <=> [Dihydrolipoyllysine-residue acetyltransferase] S-acetyldihydrolipoyllysine + Thiamin diphosphate (R03270, EC 1.2.4.1). Catalysed by pyruvate dehydrogenase E1 component: Arnit_2604.
Step 3: [Dihydrolipoyllysine-residue acetyltransferase] S-acetyldihydrolipoyllysine => Acetyl-CoA + Enzyme N6-(dihydrolipoyl)lysine. Acetyl-CoA + Enzyme N6-(dihydrolipoyl)lysine <=> CoA + [Dihydrolipoyllysine-residue acetyltransferase] S-acetyldihydrolipoyllysine (R02569, EC 2.3.1.12). Catalysed by pyruvate dehydrogenase E2 component (dihydrolipoyllysine-residue acetyltransferase): Arnit_2605.
Alternative to steps 1-3: Pyruvate => Acetyl-CoA. Pyruvate + CoA + NAD+ <=> Acetyl-CoA + CO2 + NADH + H+ (R00209, EC 1.2.1.104). Catalysed by pyruvate dehydrogenase E1 component: Arnit_2604; dihydrolipoyl dehydrogenase: Arnit_2606; pyruvate dehydrogenase E2 component (dihydrolipoyllysine-residue acetyltransferase): Arnit_2605. Alternatively: 2 Reduced ferredoxin + Acetyl-CoA + CO2 + 2 H+ <=> 2 Oxidized ferredoxin + Pyruvate + CoA (R01196, EC 1.2.7.1). Catalysed by pyruvate ferredoxin oxidoreductase alpha subunit: Arnit_0285; pyruvate ferredoxin oxidoreductase beta subunit: Arnit_0284; pyruvate ferredoxin oxidoreductase delta subunit: Arnit_0286. Alternatively: Pyruvate + CoA + Oxidized flavodoxin <=> Acetyl-CoA + CO2 + Reduced flavodoxin (R10866, EC 1.2.8.1). Catalysed by pyruvate synthase (flavodoxin) subunit A: Arnit_0285; pyruvate synthase (flavodoxin) subunit B: Arnit_0284; pyruvate synthase (flavodoxin) subunit C: Arnit_0287; pyruvate synthase (flavodoxin) subunit D: Arnit_0286.
Step 4: Enzyme N6-(dihydrolipoyl)lysine <=> Enzyme N6-(lipoyl)lysine. Enzyme N6-(dihydrolipoyl)lysine + NAD+ <=> Enzyme N6-(lipoyl)lysine + NADH + H+ (R07618, EC 1.8.1.4). Catalysed by dihydrolipoyl dehydrogenase: Arnit_2606.

## Lipoic acid biosynthesis, plants and bacteria, octanoyl-ACP => dihydrolipoyl-E2/H (module M00881, partly present)
Step 1: Octanoyl-[acp] => [Lipoyl-carrier protein E2]-N6-octanoyl-L-lysine. Reaction R12427. No gene is listed for this step.
Step 2: [Lipoyl-carrier protein E2]-N6-octanoyl-L-lysine => Enzyme N6-(dihydrolipoyl)lysine. [Lipoyl-carrier protein E2]-N6-octanoyl-L-lysine + [Fe-S] cluster scaffold protein carrying a [4Fe-4S]2+ cluster + 2 S-Adenosyl-L-methionine + 2 Reduced [2Fe-2S] ferredoxin + 8 H+ <=> Enzyme N6-(dihydrolipoyl)lysine + [Fe-S] cluster scaffold protein + 2 Hydrogen sulfide + 4 Fe2+ + 2 L-Methionine + 2 5'-Deoxyadenosine + 2 Oxidized [2Fe-2S] ferredoxin (R12423, EC 2.8.1.8). Catalysed by lipoyl synthase: Arnit_2602.
Step 3: From the substrate of step 1: Octanoyl-[acp] => [Glycine cleavage system H]-N6-octanoyl-L-lysine. Octanoyl-[acp] + Glycine cleavage system H <=> [Glycine cleavage system H]-N6-octanoyl-L-lysine + Acyl-carrier protein (R12428, EC 2.3.1.181). Catalysed by lipoyl(octanoyl) transferase: Arnit_2603.
Step 4: [Glycine cleavage system H]-N6-octanoyl-L-lysine => Dihydrolipoylprotein. [Glycine cleavage system H]-N6-octanoyl-L-lysine + [Fe-S] cluster scaffold protein carrying a [4Fe-4S]2+ cluster + 2 S-Adenosyl-L-methionine + 2 Reduced [2Fe-2S] ferredoxin + 8 H+ <=> Dihydrolipoylprotein + [Fe-S] cluster scaffold protein + 2 Hydrogen sulfide + 4 Fe2+ + 2 L-Methionine + 2 5'-Deoxyadenosine + 2 Oxidized [2Fe-2S] ferredoxin (R12424, EC 2.8.1.8). Catalysed by lipoyl synthase: Arnit_2602.

## Further reactions
Dihydrolipoylprotein <=> Lipoylprotein. Dihydrolipoylprotein + NAD+ <=> Lipoylprotein + NADH + H+ (R03815, EC 1.8.1.4). Catalysed by dihydrolipoyl dehydrogenase: Arnit_2606.

## Modules complete in this genome
Pyruvate oxidation, pyruvate => acetyl-CoA (M00307)
